EMBL GEMs Flavobacterium saccharophilum DSM 1811: Mannan Metabolism
Organism: Flavobacterium saccharophilum DSM 1811
6 reactions and 2 genes.
The model file names no subsystems; reactions are grouped by the subsystem or pathway that their identifiers have in BiGG, VMH, KEGG or MetaCyc, so a group may be only a fragment of its pathway.

1. Hydrolysis of galactomannan (extracellular)
   149 H2O + Galactomannan (n=600 repeat units mannose, alpha-1,4 man) -> 150 Galactomannan(n=4 repeat units mannose, alpha-1,4 man)  (extracellular space)
   Genes: WP_072973002.1

2. Hydrolysis of galactomannan (extracellular)
   99 H2O + Galactomannan (n=600 repeat units mannose, alpha-1,4 man) -> 100 Galactomannan(n=6 repeat units mannose, alpha-1,4 man)  (extracellular space)
   Genes: WP_072973002.1

3. Hydrolysis of galactomannan (extracellular)
   124 H2O + Galactomannan (n=600 repeat units mannose, alpha-1,4 man) -> 75 Galactomannan(n=4 repeat units mannose, alpha-1,4 man) + 50 Galactomannan(n=6 repeat units mannose, alpha-1,4 man)  (extracellular space)
   Genes: WP_072973002.1

4. Mannase
   H2O + Mannotetraose -> D-Mannose + Mannotriose (beta-1,4)  (cytosol)
   Genes: WP_072974269.1

5. Mannase
   H2O + Mannotriose (beta-1,4) -> D-Mannose + Mannobiose (beta-1,4)  (cytosol)
   Genes: WP_072974269.1

6. Mannase
   H2O + Mannobiose (beta-1,4) -> 2 D-Mannose  (cytosol)
   Genes: WP_072974269.1

Genes: WP_072973002.1, WP_072974269.1